L-cysteine biosynthesis in Exserohilum turcica Et28A

Class: Amino-acid biosynthesis. Proteins placed by automatic annotation (unreviewed entries).

Sub-pathway: L-cysteine from L-homocysteine and L-serine
Step 1 of 2: cystathionine beta-synthase (EC 4.2.1.22). Genes: SETTUDRAFT_164314 (R0JS94)
  L-homocysteine + L-serine = L,L-cystathionine + H2O [RHEA:10112]
